Organism: Caballeronia insecticola RPE64, genome GCF_000402035.1 (Betaproteobacteria); 9 of 12 orthologous groups of one pathway present.

- AtpA, FoF1-type ATP synthase, alpha subunit (COG0056; EC 7.1.2.2): BRPE64_RS13360 (WP_016346653.1, 513 aa)
- AtpD, FoF1-type ATP synthase, beta subunit (COG0055; EC 7.1.2.2): BRPE64_RS13350 (WP_044041763.1, 464 aa)
- AtpG, FoF1-type ATP synthase, gamma subunit (COG0224; EC 7.1.2.2): BRPE64_RS13355 (WP_044041764.1, 294 aa)
- AtpH, FoF1-type ATP synthase, delta subunit (COG0712; EC 7.1.2.2): BRPE64_RS13365 (WP_016346654.1, 180 aa)
- AtpC, FoF1-type ATP synthase, epsilon subunit (COG0355; EC 7.1.2.2): BRPE64_RS13345 (WP_016346650.1, 141 aa)
- AtpB, FoF1-type ATP synthase, membrane subunit a (COG0356; EC 7.1.2.2): BRPE64_RS13380 (WP_016346656.1, 283 aa)
- AtpF, FoF1-type ATP synthase, membrane subunit b or b' (COG0711; EC 7.1.2.2): BRPE64_RS13370 (WP_016346655.1, 156 aa)
- AtpE, FoF1-type ATP synthase, membrane subunit c/Archaeal/vacuolar-type H+-ATPase, subunit K (COG0636; EC 7.1.2.2): BRPE64_RS13375 (WP_007180033.1, 89 aa)
- AtpI, FoF1-type ATP synthase accessory protein AtpI (COG3312; EC 7.1.2.2): BRPE64_RS13385 (WP_144063404.1, 181 aa)
Not found in this genome: AtpZ (COG5336), Atp1 (COG5756), AtpR (COG5757)

Pathway or system: FoF1-type ATP synthase.
